One subsystem of ecModel_batch (Yeast-Species-GEMs, ec_Tetrapisispora_blattae_GEM), a genome-scale metabolic model of Henningerozyma blattae: 12 reactions and 6 genes.

- 3-aminopropanal + H2O + NAD → beta-alanine + 2 H+ + NADH in the cytoplasm. aldehyde dehydrogenase (3-aminopropanal, NAD) (EC 1.2.1.3), encoded by HFD1 [I2H8M2_TETBL] or ALD2 [YMR170C].
- acetaldehyde + H2O + NADP(+) → acetate + 2 H+ + NADPH in the cytoplasm. aldehyde dehydrogenase (acetaldehyde, NADP) (EC 1.2.1.4), encoded by ALD6 [YPL061W].
- acetaldehyde + H2O + NAD → acetate + 2 H+ + NADH in the mitochondrion. aldehyde dehydrogenase (acetylaldehyde, NAD) (EC 1.2.1.5), encoded by ALD4 [YOR374W].
- acetaldehyde + H2O + NADP(+) → acetate + 2 H+ + NADPH in the mitochondrion. aldehyde dehydrogenase (acetylaldehyde, NADP) (EC 1.2.1.5), encoded by ALD5 [I2H5S2_TETBL] or ALD4 [YOR374W].
- H2O + indol-3-ylacetaldehyde + NAD → 2 H+ + indole-3-acetate + NADH in the mitochondrion. aldehyde dehydrogenase (indole-3-acetaldehyde, NAD) (EC 1.2.1.5), encoded by ALD4 [YOR374W].
- H2O + indol-3-ylacetaldehyde + NADP(+) → 2 H+ + indole-3-acetate + NADPH in the cytoplasm. aldehyde dehydrogenase (indole-3-acetaldehyde, NADP) (EC 1.2.1.4), encoded by ALD6 [YPL061W].
- H2O + indol-3-ylacetaldehyde + NADP(+) → 2 H+ + indole-3-acetate + NADPH in the mitochondrion. aldehyde dehydrogenase (indole-3-acetaldehyde, NADP) (EC 1.2.1.5), encoded by ALD5 [I2H5S2_TETBL] or ALD4 [YOR374W].
- H2O + NAD + phenylacetaldehyde → 2 H+ + NADH + phenylacetic acid in the cytoplasm. aldehyde dehydrogenase (phenylacetaldehyde, NAD) (EC 1.2.1.3), encoded by ALD2 [YMR170C].
- 4-aminobutanal + H2O + NAD → gamma-aminobutyrate + 2 H+ + NADH in the mitochondrion. Aminobutyraldehyde dehydrogenase (EC 1.2.1.5), encoded by ALD4 [YOR374W].
- acetaldehyde + H2O + NAD → acetate + H+ + NADH in the cytoplasm. acetaldehyde dehydrogenase (EC 1.2.1.3), encoded by HFD1 [I2H8M2_TETBL] or ALD2 [YMR170C] or ALD5 [I2H5S2_TETBL] or ALD4 [YOR374W].
- 1-(5-phospho-D-ribosyl)-5-[(5-phospho-D-ribosylamino)methylideneamino]imidazole-4-carboxamide + 8.6806e-06 prot_I2H9U7 → 5-[(5-phospho-1-deoxy-D-ribulos-1-ylamino)methylideneamino]-1-(5-phospho-D-ribosyl)imidazole-4-carboxamide in the cytoplasm. 1-(5-phosphoribosyl)-5-[(5-phosphoribosylamino)methylideneamino)imidazole-4-carboxamide isomerase (No1), encoded by HIS6 [I2H9U7_TETBL].
- raffinose [extracellular] + 8.6806e-06 prot_I2H9U7 [cytoplasm] → D-fructose [extracellular] + melibiose [extracellular]. raffinose invertase (No1), encoded by HIS6 [I2H9U7_TETBL].

Genes: HFD1, ALD2, ALD6, ALD4, ALD5, HIS6

Subsystem: Histidine metabolism